CDP-diacylglycerol biosynthesis in Litorivicinus lipolyticus

Class: Phospholipid metabolism. Proteins placed by automatic annotation (unreviewed entries).

Sub-pathway: CDP-diacylglycerol from sn-glycerol 3-phosphate
Step 1 of 3: glycerol-3-phosphate 1-O-acyltransferase (EC 2.3.1.15). Genes: GH975_04015 (A0A5Q2QD58)
  sn-glycerol 3-phosphate + an acyl-CoA = a 1-acyl-sn-glycero-3-phosphate + CoA [RHEA:15325]
Step 3 of 3: phosphatidate cytidylyltransferase (EC 2.7.7.41). Genes: GH975_04970 (A0A5Q2QG33)
  a 1,2-diacyl-sn-glycero-3-phosphate + CTP + H(+) = a CDP-1,2-diacyl-sn-glycerol + diphosphate [RHEA:16229]
